MapMan bin: Protein translocation > nucleus > nucleocytoplasmic transport > cargo receptor activities > import karyopherin (IMB2)
Species: Salvia bowleyana
Database: MapMan bin assignment (PLAZA 5.0)
Identifier: 23.5.1.2.3
Parent bin: Protein translocation > nucleus > nucleocytoplasmic transport > cargo receptor activities

Genes assigned to this bin (1):
- SalBow1G8529
